5-deoxystrigol biosynthesis

Organism: Mimulus guttatus
Source: MguttatusCyc enzyme list, placed on PMN pathways by enzyme name (computationally predicted pathway/genome database)

Identifier: PWY-7101
Pathway class: Plant Hormone Biosynthesis
Linked pathways: β-carotene -> β-carotene biosynthesis
Evidence in the reference record: computational

Summary (from the reference record of this pathway):
General Background Strigolactones are plant hormones that stimulate the branching and growth of symbiotic arbuscular mycorrhizal fungi, but inhibit plant shoot branching. They promote the probability of establishment of a symbiotic association between the plant and the fungi. The first strigolactone ((+)-strigol) was described from Gossypium hirsutum (cotton) infected by the root parasitic weeds Striga (witchweed) (hence the name). It has been shown that the seeds of the parasites germinated only if they were exposed to stimulant molecules present in the root exudate of the host. Although the nature of strigol was not understood at the time, it was observed that it was active at hormonal levels [PMID 17780042]. Discovery of additional strigolactones from other plants followed, such as sorgolactone from Sorghum bicolor, alectrol from Vigna unguiculata and (+)-orobanchol from Trifolium pratense (red clover). The real purpose of strigolactones, which was understood 40 years after the discovery of strigol, is to promote the formation of symbiotic associations known as arbuscular mycorrhiza, which consist of close interaction between the plants roots and Glomeromycota fungi [PMID 15944706, 16574693]. Arbuscular mycorrhiza, which are found in more than 80% of higher plant species, are one of the most ancient symbioses of land plants. The fungi acquire and deliver nutrients to the plants, which in return provide the fungi with carbohydrates produced by photosynthesis [PMID 15944687]. The lactones induce extensive hyphal branching in germinating spores of the fungi, which increases the chance of contact with the root and subsequently infecting it. The branching phenomenon has been known for more than 30 years before the identity of the chemical signal that promotes it has been traced to strigolactone. Since strigolactones are very labile and active at concentrations as low as picomolar, they are active only in close proximity to potential host roots, ensuring successful interaction between the fungi and the roots. About This Pathway Although the involvement of several dioxygenases in the pathway has been found earlier, full understanding of the earlier steps of the pathway leading to strigolactones biosynthesis was obtained only in 2012 [PMID 22422982]. The first committed step is catalyzed by a β-carotene isomerase, which converts the all-trans version of β-carotene to 9-cis-β-carotene. A dioxygenase, encoded by the CCD7 gene, cleaves this molecule between the 10' and 9' positions, producing 9-cis-10'-apo-β-carotenal (and releasing β-ionone). The key enzyme of the pathway, encoded by the CCD8 gene, catalyzes a complex reaction that involves the incorporation of two oxygen molecules and complete rearrangement, resulting in carlactone, a precursor of strigolactones that already contains some of the important structural features [PMID 22422982]. While the later steps of the pathway are not known yet, it has been proposed that only two additional steps may be necessary to obtain the synthesis of (+)-5-deoxystrigol [PMID 22422982].

Steps:
1. β-carotene <=> 9-cis-β-carotene (EC 5.2.1.14; RXN-13641)
   enzyme: beta-carotene isomerase, encoded by Migut.E00301, Migut.O00808, Migut.D00346, Migut.D00074
2. 9-cis-β-carotene + dioxygen => 9-cis-10'-apo-β-carotenal + β-ionone (EC 1.13.11.68; RXN-13642)
   enzyme: 9-cis-beta-carotene 9',10'-cleavage dioxygenase, encoded by Migut.B01565
3. 9-cis-10'-apo-β-carotenal + 2 dioxygen => carlactone + (2E,4E,6E)-7-hydroxy-4-methylhepta-2,4,6-trienal (EC 1.13.11.69; RXN-13643)
   no enzyme is linked to this step in the database
4. carlactone + dioxygen + an oxidized electron carrier => carlactone carboxylate + a reduced two electron carrier + H+ (RXN-13644)
   no enzyme is linked to this step in the database
5. carlactone carboxylate + an oxidized electron carrier + H+ => (+)-5-deoxystrigol + a reduced two electron carrier (RXN-13645)
   no enzyme is linked to this step in the database

Genes (5): Migut.E00301, Migut.O00808, Migut.D00346, Migut.D00074, Migut.B01565
